AGORA2 Bifidobacterium longum BXY01: Glycerophospholipid metabolism
Organism: Bifidobacterium longum BXY01
111 reactions and 10 genes.

reaction | equation | compartment | EC | gene rule | PMID
ACOAAGPAT140: myristoyl-1-acylglycerol-3-phosphate O-acyltransferase | 1-tetradecanoyl-sn-glycerol 3-phosphate + Tetradecanoyl-CoA (n-C14:0CoA) => CoA + 1,2-ditetradecanoyl-sn-glycerol 3-phosphate | cytosol | 2.3.1.51 | Bifidobacterium_longum_BXY01__.RAST.CDS.1242 or Bifidobacterium_longum_BXY01__.RAST.CDS.311 | -
DASYN140: CDP-diacylglycerol synthetase (n-C14:0) | CTP + H+ + 1,2-ditetradecanoyl-sn-glycerol 3-phosphate => CDP-1,2-ditetradecanoylglycerol + Diphosphate | cytosol | 2.7.7.41 | Bifidobacterium_longum_BXY01__.RAST.CDS.1158 | -
PGSA140: Phosphatidylglycerol synthase (n-C14:0) | CDP-1,2-ditetradecanoylglycerol + Glycerol 3-phosphate => CMP + H+ + Phosphatidylglycerophosphate (ditetradecanoyl, n-C14:0) | cytosol | 2.7.8.5 | Bifidobacterium_longum_BXY01__.RAST.CDS.1082 or Bifidobacterium_longum_BXY01__.RAST.CDS.1255 | -
ACOAAGPAT160: palmitoyl-1-acylglycerol-3-phosphate O-acyltransferase | 1-hexadecanoyl-sn-glycerol 3-phosphate + Palmitoyl-CoA (n-C16:0CoA) => CoA + 1,2-dihexadecanoyl-sn-glycerol 3-phosphate | cytosol | 2.3.1.51 | Bifidobacterium_longum_BXY01__.RAST.CDS.311 or Bifidobacterium_longum_BXY01__.RAST.CDS.1242 | -
DASYN160: CDP-diacylglycerol synthetase (n-C16:0) | CTP + H+ + 1,2-dihexadecanoyl-sn-glycerol 3-phosphate => CDP-1,2-dihexadecanoylglycerol + Diphosphate | cytosol | 2.7.7.41 | Bifidobacterium_longum_BXY01__.RAST.CDS.1158 | -
PGSA160: Phosphatidylglycerol synthase (n-C16:0) | CDP-1,2-dihexadecanoylglycerol + Glycerol 3-phosphate => CMP + H+ + Phosphatidylglycerophosphate (dihexadecanoyl, n-C16:0) | cytosol | 2.7.8.5 | Bifidobacterium_longum_BXY01__.RAST.CDS.1255 or Bifidobacterium_longum_BXY01__.RAST.CDS.1082 | -
ACOAAGPATAI15: anteisopentadecanoyl-1-acylglycerol-3-phosphate O-acyltransferase | 1-anteisopentadecanoyl-sn-glycerol 3-phosphate (12-methyl-tetradecanoyl, anteiso-C15) + fa4coa,Anteiso-C15:0 CoA Anteisopentadecanoyl-CoA => CoA + H+ + 1,2-dianteisopentadecanoyl-sn-glycerol 3-phosphate (12-methyl-tetradecanoyl, anteiso-C15) | cytosol | 2.3.1.51 | Bifidobacterium_longum_BXY01__.RAST.CDS.311 or Bifidobacterium_longum_BXY01__.RAST.CDS.1242 | -
DASYNAI15: anteisopentadecanoyl-phosphatidate cytidylyltransferase | CTP + H+ + 1,2-dianteisopentadecanoyl-sn-glycerol 3-phosphate (12-methyl-tetradecanoyl, anteiso-C15) => CDP-1,2-dianteisopentadecanoylglycerol (12-methyl-tetradecanoyl, anteiso-C15) + Diphosphate | cytosol | 2.7.7.41 | Bifidobacterium_longum_BXY01__.RAST.CDS.1158 | -
PGSAAI15: anteisopentadecanoyl-CDPdiacylglycerolsn-glycerol-3-phosphate 3-phosphatidyltransferase | CDP-1,2-dianteisopentadecanoylglycerol (12-methyl-tetradecanoyl, anteiso-C15) + Glycerol 3-phosphate => CMP + H+ + Phosphatidylglycerophosphate (12-methyl-tetradecanoyl, anteiso-C15) | cytosol | 2.7.8.5 | Bifidobacterium_longum_BXY01__.RAST.CDS.1255 or Bifidobacterium_longum_BXY01__.RAST.CDS.1082 | -
ACOAAGPATI14: isotetradecanoyl-1-acylglycerol-3-phosphate O-acyltransferase | 1-isotetradecanoyl-sn-glycerol 3-phosphate (12-methyl-tridecanoyl, iso-C14) + fa1coa,Iso-C14:0 CoA Isotetradecanoyl-CoA => CoA + H+ + 1,2-diisotetradecanoyl-sn-glycerol 3-phosphate (12-methyl-tridecanoyl, iso-C14) | cytosol | 2.3.1.51 | Bifidobacterium_longum_BXY01__.RAST.CDS.311 or Bifidobacterium_longum_BXY01__.RAST.CDS.1242 | -
DASYNI14: isotetradecanoyl-phosphatidate cytidylyltransferase | CTP + H+ + 1,2-diisotetradecanoyl-sn-glycerol 3-phosphate (12-methyl-tridecanoyl, iso-C14) => CDP-1,2-diisotetradecanoylglycerol (12-methyl-tridecanoyl, iso-C14) + Diphosphate | cytosol | 2.7.7.41 | Bifidobacterium_longum_BXY01__.RAST.CDS.1158 | -
PGSAI14: isotetradecanoyl-CDPdiacylglycerolsn-glycerol-3-phosphate 3-phosphatidyltransferase | CDP-1,2-diisotetradecanoylglycerol (12-methyl-tridecanoyl, iso-C14) + Glycerol 3-phosphate => CMP + H+ + Phosphatidylglycerophosphate (12-methyltridecanoyl, iso-C14) | cytosol | 2.7.8.5 | Bifidobacterium_longum_BXY01__.RAST.CDS.1255 or Bifidobacterium_longum_BXY01__.RAST.CDS.1082 | -
ACOAAGPATI15: isopentadecanoyl-1-acylglycerol-3-phosphate O-acyltransferase | 1-isopentadecanoyl-sn-glycerol 3-phosphate (13-methyl-tetradecanoyl, iso-C15) + fa3coa,Iso-C15:0 CoA Isopentadecanoyl-CoA => CoA + H+ + 1,2-diisopentadecanoyl-sn-glycerol 3-phosphate (13-methyl-tetradecanoyl, iso-C15) | cytosol | 2.3.1.51 | Bifidobacterium_longum_BXY01__.RAST.CDS.311 or Bifidobacterium_longum_BXY01__.RAST.CDS.1242 | -
DASYNI15: isopentadecanoyl-phosphatidate cytidylyltransferase | CTP + H+ + 1,2-diisopentadecanoyl-sn-glycerol 3-phosphate (13-methyl-tetradecanoyl, iso-C15) => CDP-1,2-diisopentadecanoylglycerol (13-methyl-tetradecanoyl, iso-C15) + Diphosphate | cytosol | 2.7.7.41 | Bifidobacterium_longum_BXY01__.RAST.CDS.1158 | -
PGSAI15: isopentadecanoyl-CDPdiacylglycerolsn-glycerol-3-phosphate 3-phosphatidyltransferase | CDP-1,2-diisopentadecanoylglycerol (13-methyl-tetradecanoyl, iso-C15) + Glycerol 3-phosphate => CMP + H+ + Phosphatidylglycerophosphate (13-methyltetradecanoyl, iso-C15) | cytosol | 2.7.8.5 | Bifidobacterium_longum_BXY01__.RAST.CDS.1082 or Bifidobacterium_longum_BXY01__.RAST.CDS.1255 | -
ACOAAGPATI16: isohexadecanoyl-1-acylglycerol-3-phosphate O-acyltransferase | 1-isohexadecanoyl-sn-glycerol 3-phosphate (14-methyl-pentadecanoyl, iso-C16) + fa6coa,Iso-C16:0 CoA Isohexadecanoyl-CoA => CoA + H+ + 1,2-diisohexadecanoyl-sn-glycerol 3-phosphate (14-methyl-pentadecanoyl, iso-C16) | cytosol | 2.3.1.51 | Bifidobacterium_longum_BXY01__.RAST.CDS.1242 or Bifidobacterium_longum_BXY01__.RAST.CDS.311 | -
DASYNI16: isohexadecanoyl-phosphatidate cytidylyltransferase | CTP + H+ + 1,2-diisohexadecanoyl-sn-glycerol 3-phosphate (14-methyl-pentadecanoyl, iso-C16) => CDP-1,2-diisohexadecanoylglycerol (14-methyl-pentadecanoyl, iso-C16) + Diphosphate | cytosol | 2.7.7.41 | Bifidobacterium_longum_BXY01__.RAST.CDS.1158 | -
PGSAI16: isohexadecanoyl-CDPdiacylglycerolsn-glycerol-3-phosphate 3-phosphatidyltransferase | CDP-1,2-diisohexadecanoylglycerol (14-methyl-pentadecanoyl, iso-C16) + Glycerol 3-phosphate => CMP + H+ + Phosphatidylglycerophosphate (14-methylpentadecanoyl, iso-C16) | cytosol | 2.7.8.5 | Bifidobacterium_longum_BXY01__.RAST.CDS.1255 or Bifidobacterium_longum_BXY01__.RAST.CDS.1082 | -
AGPAT120: 1-tetradecanoyl-sn-glycerol 3-phosphate O-acyltransferase (n-C12:0) | 1-acyl-sn-glycerol 3-phosphate(2-) + Dodecanoyl-ACP (n-C12:0ACP) => acyl carrier protein + 1,2-didodecanoyl-sn-glycerol 3-phosphate | cytosol | 2.3.1.51 | Bifidobacterium_longum_BXY01__.RAST.CDS.311 or Bifidobacterium_longum_BXY01__.RAST.CDS.1242 | -
2MBCOATA: 2-methylbutanoyl-CoA[acyl-carrier-protein] transferase | 2-methylbutanoyl-CoA(4-) + acyl carrier protein <=> 2-methylbutanoyl-ACP,2-methylbutyryl-ACP + CoA | cytosol | 2.3.1.180 | - | -
AIHPDCOATA: 14-methyl-hexa-decanoyl-ACP[acyl-carrier-protein] transferase | 14-methyl-hexa-decanoyl-ACP + CoA <=> acyl carrier protein + fa12coa,Anteiso-C17:0 CoA Anteisoheptadecanoyl-CoA | cytosol | 2.3.1.180 | - | -
IHPDCOATA: 15-methyl-hexa-decanoyl-ACP[acyl-carrier-protein] transferase | 15-methyl-hexa-decanoyl-ACP + CoA <=> acyl carrier protein + fa11coa, Iso-C17:0 CoA Isoheptadecanoyl-CoA | cytosol | 2.3.1.180 | - | -
IVCOATA: 3-methylbutanoyl-CoA[acyl-carrier-protein] transferase | acyl carrier protein + Isovaleryl-CoA <=> 3-methylbutanoyl-ACP,isovaleryl-ACP + CoA | cytosol | 2.3.1.180 | - | -
STCOATA: stearyl-ACP[acyl-carrier-protein] transferase | CoA + Octadecanoyl-ACP (n-C18:0ACP) <=> acyl carrier protein + Stearoyl-CoA (n-C18:0CoA) | cytosol | 2.3.1.180 | - | -
ACOAAGPAT180: stearoyl-1-acylglycerol-3-phosphate O-acyltransferase | 1-octadecanoyl-sn-glycerol 3-phosphate + Stearoyl-CoA (n-C18:0CoA) => CoA + 1,2-dioctadecanoyl-sn-glycerol 3-phosphate | cytosol | 2.3.1.51 | Bifidobacterium_longum_BXY01__.RAST.CDS.311 or Bifidobacterium_longum_BXY01__.RAST.CDS.1242 | -
DASYN180: CDP-diacylglycerol synthetase (n-C18:0) | CTP + H+ + 1,2-dioctadecanoyl-sn-glycerol 3-phosphate => CDP-1,2-dioctadecanoylglycerol + Diphosphate | cytosol | 2.7.7.41 | Bifidobacterium_longum_BXY01__.RAST.CDS.1158 | -
PGSA180: Phosphatidylglycerol synthase (n-C18:0) | CDP-1,2-dioctadecanoylglycerol + Glycerol 3-phosphate => CMP + H+ + Phosphatidylglycerophosphate (dioctadecanoyl, n-C18:0) | cytosol | 2.7.8.5 | Bifidobacterium_longum_BXY01__.RAST.CDS.1255 or Bifidobacterium_longum_BXY01__.RAST.CDS.1082 | -
PGPP180: phosphatidylglycerol phosphate phosphatase (n-C18:0) | H2O + Phosphatidylglycerophosphate (dioctadecanoyl, n-C18:0) => Phosphatidylglycerol (dioctadecanoyl, n-C18:0) + phosphate | cytosol | 3.1.3.27 | - | -
CLPNS180: stearoyl-cardiolipin synthase | 2 Phosphatidylglycerol (dioctadecanoyl, n-C18:0) <=> cardiolipin (tetraoctadecanoyl, n-C18:0) + Glycerol | cytosol | 2.7.8.- | - | -
CLPNSAI17: anteisoheptadecanoyl-cardiolipin synthase | 2 Phosphatidylglycerol (14-methyl-hexadecanoyl, anteiso-C17) <=> cardiolipin (14-methyl-hexadecanoyl, anteiso-C17) + Glycerol | cytosol | 2.7.8.- | - | -
CLPNSI17: isoheptadecanoyl-cardiolipin synthase | 2 Phosphatidylglycerol (15-methyl-hexadecanoyl, iso-C17) <=> cardiolipin (15-methyl-hexadecanoyl, iso-C17) + Glycerol | cytosol | 2.7.8.- | - | -
PSSA180: Phosphatidylserine syntase (n-C18:0) | CDP-1,2-dioctadecanoylglycerol + L-serine => CMP + H+ + phosphatidylserine (dioctadecanoyl, n-C18:0) | cytosol | 2.7.8.8 | - | -
PSD180: Phosphatidylserine decarboxylase (n-C18:0) | H+ + phosphatidylserine (dioctadecanoyl, n-C18:0) => CO2 + phosphatidylethanolamine (dioctadecanoyl, n-C18:0) | cytosol | 4.1.1.65 | - | -
ACOAAGPATI17: isoheptadecanoyl-1-acylglycerol-3-phosphate O-acyltransferase | 1-isoheptadecanoyl-sn-glycerol 3-phosphate (15-methyl-hexadecanoyl, iso-C17) + fa11coa, Iso-C17:0 CoA Isoheptadecanoyl-CoA => CoA + 1,2-diisoheptadecanoyl-sn-glycerol 3-phosphate (15-methyl-hexadecanoyl, iso-C17) | cytosol | 2.3.1.51 | Bifidobacterium_longum_BXY01__.RAST.CDS.1242 or Bifidobacterium_longum_BXY01__.RAST.CDS.311 | -
DASYNI17: isoheptadecanoyl-phosphatidate cytidylyltransferase | CTP + H+ + 1,2-diisoheptadecanoyl-sn-glycerol 3-phosphate (15-methyl-hexadecanoyl, iso-C17) => CDP-1,2-diisoheptadecanoylglycerol (15-methyl-hexadecanoyl, iso-C17) + Diphosphate | cytosol | 2.7.7.41 | Bifidobacterium_longum_BXY01__.RAST.CDS.1158 | -
PGSAI17: isoheptadecanoyl-CDPdiacylglycerolsn-glycerol-3-phosphate 3-phosphatidyltransferase | CDP-1,2-diisoheptadecanoylglycerol (15-methyl-hexadecanoyl, iso-C17) + Glycerol 3-phosphate => CMP + H+ + Phosphatidylglycerophosphate (15-methyl-hexadecanoyl, iso-C17) | cytosol | 2.7.8.5 | Bifidobacterium_longum_BXY01__.RAST.CDS.1082 or Bifidobacterium_longum_BXY01__.RAST.CDS.1255 | -
PGPPI17: isoheptadecanoyl-Phosphatidylglycerophosphate phosphohydrolase | H2O + Phosphatidylglycerophosphate (15-methyl-hexadecanoyl, iso-C17) => Phosphatidylglycerol (15-methyl-hexadecanoyl, iso-C17) + phosphate | cytosol | 3.1.3.27 | - | -
PSSAI17: isoheptadecanoyl-CDPdiacylglycerol-serine O-phosphatidyltransferase | CDP-1,2-diisoheptadecanoylglycerol (15-methyl-hexadecanoyl, iso-C17) + L-serine => CMP + H+ + Phosphatidylserine (15-methyl-hexadecanoyl, iso-C17) | cytosol | 2.7.8.8 | - | -
PSDI17: isoheptadecanoyl-phosphatidylserine decarboxylase | H+ + Phosphatidylserine (15-methyl-hexadecanoyl, iso-C17) => CO2 + Phosphatidylethanolamine (15-methyl-hexadecanoyl, iso-C17) | cytosol | 4.1.1.65 | - | -
G3PATI17: isoheptadecanoyl-glycerol-3-phosphate O-acyltransferase | Glycerol 3-phosphate + fa11coa, Iso-C17:0 CoA Isoheptadecanoyl-CoA => 1-isoheptadecanoyl-sn-glycerol 3-phosphate (15-methyl-hexadecanoyl, iso-C17) + CoA | cytosol | 2.3.1.15 | - | -
ACOAAGPATAI17: anteisoheptadecanoyl-1-acylglycerol-3-phosphate O-acyltransferase | 1-anteisoheptadecanoyl-sn-glycerol 3-phosphate (14-methyl-hexadecanoyl, anteiso-C17) + fa12coa,Anteiso-C17:0 CoA Anteisoheptadecanoyl-CoA => CoA + 1,2-dianteisoheptadecanoyl-sn-glycerol 3-phosphate (14-methyl-hexadecanoyl, anteiso-C17) | cytosol | 2.3.1.51 | Bifidobacterium_longum_BXY01__.RAST.CDS.1242 or Bifidobacterium_longum_BXY01__.RAST.CDS.311 | -
DASYNAI17: anteisoheptadecanoyl-phosphatidate cytidylyltransferase | CTP + H+ + 1,2-dianteisoheptadecanoyl-sn-glycerol 3-phosphate (14-methyl-hexadecanoyl, anteiso-C17) => CDP-1,2-dianteisoheptadecanoylglycerol (14-methyl-hexadecanoyl, anteiso-C17) + Diphosphate | cytosol | 2.7.7.41 | Bifidobacterium_longum_BXY01__.RAST.CDS.1158 | -
PGSAAI17: anteisoheptadecanoyl-CDPdiacylglycerolsn-glycerol-3-phosphate 3-phosphatidyltransferase | CDP-1,2-dianteisoheptadecanoylglycerol (14-methyl-hexadecanoyl, anteiso-C17) + Glycerol 3-phosphate => CMP + H+ + Phosphatidylglycerophosphate (14-methyl-hexadecanoyl, anteiso-C17) | cytosol | 2.7.8.5 | Bifidobacterium_longum_BXY01__.RAST.CDS.1255 or Bifidobacterium_longum_BXY01__.RAST.CDS.1082 | -
PGPPAI17: anteisoheptadecanoyl-Phosphatidylglycerophosphate phosphohydrolase | H2O + Phosphatidylglycerophosphate (14-methyl-hexadecanoyl, anteiso-C17) => Phosphatidylglycerol (14-methyl-hexadecanoyl, anteiso-C17) + phosphate | cytosol | 3.1.3.27 | - | -
PSSAAI17: anteisoheptadecanoyl-CDPdiacylglycerol-serine O-phosphatidyltransferase | CDP-1,2-dianteisoheptadecanoylglycerol (14-methyl-hexadecanoyl, anteiso-C17) + L-serine => CMP + H+ + Phosphatidylserine (14-methyl-hexadecanoyl, anteiso-C17) | cytosol | 2.7.8.8 | - | -
PSDAI17: anteisoheptadecanoyl-phosphatidylserine decarboxylase | H+ + Phosphatidylserine (14-methyl-hexadecanoyl, anteiso-C17) => CO2 + Phosphatidylethanolamine (14-methyl-hexadecanoyl, anteiso-C17) | cytosol | 4.1.1.65 | - | -
G3PATAI17: anteisoheptadecanoyl-glycerol-3-phosphate O-acyltransferase | fa12coa,Anteiso-C17:0 CoA Anteisoheptadecanoyl-CoA + Glycerol 3-phosphate => 1-anteisoheptadecanoyl-sn-glycerol 3-phosphate (14-methyl-hexadecanoyl, anteiso-C17) + CoA | cytosol | 2.3.1.15 | - | -
DASYN120: CDP-diacylglycerol synthetase (n-C12:0) | CTP + H+ + 1,2-didodecanoyl-sn-glycerol 3-phosphate => CDP-1,2-didodecanoylglycerol + Diphosphate | cytosol | 2.7.7.41 | Bifidobacterium_longum_BXY01__.RAST.CDS.1158 | -
PGSA120: Phosphatidylglycerol synthase (n-C12:0) | CDP-1,2-didodecanoylglycerol + Glycerol 3-phosphate => CMP + H+ + Phosphatidylglycerophosphate (didodecanoyl, n-C12:0) | cytosol | 2.7.8.5 | Bifidobacterium_longum_BXY01__.RAST.CDS.1082 or Bifidobacterium_longum_BXY01__.RAST.CDS.1255 | -
AGPAT140: 1-tetradecanoyl-sn-glycerol 3-phosphate O-acyltransferase (n-C14:0) | 1-tetradecanoyl-sn-glycerol 3-phosphate + Myristoyl-ACP (n-C14:0ACP) => acyl carrier protein + 1,2-ditetradecanoyl-sn-glycerol 3-phosphate | cytosol | 2.3.1.51 | Bifidobacterium_longum_BXY01__.RAST.CDS.311 or Bifidobacterium_longum_BXY01__.RAST.CDS.1242 | -
AGPAT141: 1-tetradec-7-enoyl-sn-glycerol 3-phosphate O-acyltransferase (n-C14:1) | 1-tetradec-7-enoyl-sn-glycerol 3-phosphate + cis-tetradec-7-enoyl-[acyl-carrier protein] (n-C14:1) => acyl carrier protein + 1,2-ditetradec-7-enoyl-sn-glycerol 3-phosphate | cytosol | 2.3.1.51 | Bifidobacterium_longum_BXY01__.RAST.CDS.1242 or Bifidobacterium_longum_BXY01__.RAST.CDS.311 | -
DASYN141: CDP-diacylglycerol synthetase (n-C14:1) | CTP + H+ + 1,2-ditetradec-7-enoyl-sn-glycerol 3-phosphate => CDP-1,2-ditetradec-7-enoylglycerol + Diphosphate | cytosol | 2.7.7.41 | Bifidobacterium_longum_BXY01__.RAST.CDS.1158 | -
PGSA141: Phosphatidylglycerol synthase (n-C14:1) | CDP-1,2-ditetradec-7-enoylglycerol + Glycerol 3-phosphate => CMP + H+ + Phosphatidylglycerophosphate (ditetradec-7-enoyl, n-C14:1) | cytosol | 2.7.8.5 | Bifidobacterium_longum_BXY01__.RAST.CDS.1082 or Bifidobacterium_longum_BXY01__.RAST.CDS.1255 | -
AGPAT160: 1-hexadecanoyl-sn-glycerol 3-phosphate O-acyltransferase (n-C16:0) | 1-hexadecanoyl-sn-glycerol 3-phosphate + Palmitoyl-ACP (n-C16:0ACP) => acyl carrier protein + 1,2-dihexadecanoyl-sn-glycerol 3-phosphate | cytosol | 2.3.1.51 | Bifidobacterium_longum_BXY01__.RAST.CDS.311 or Bifidobacterium_longum_BXY01__.RAST.CDS.1242 | -
AGPAT161: 1-hexadec-7-enoyl-sn-glycerol 3-phosphate O-acyltransferase (n-C16:1) | 1-hexadec-9-enoyl-sn-glycerol 3-phosphate + cis-hexadec-9-enoyl-[acyl-carrier protein] (n-C16:1) => acyl carrier protein + 1,2-dihexadec-9-enoyl-sn-glycerol 3-phosphate | cytosol | 2.3.1.51 | Bifidobacterium_longum_BXY01__.RAST.CDS.1242 or Bifidobacterium_longum_BXY01__.RAST.CDS.311 | -
DASYN161: CDP-diacylglycerol synthetase (n-C16:1) | CTP + H+ + 1,2-dihexadec-9-enoyl-sn-glycerol 3-phosphate => CDP-1,2-dihexadec-9-enoylglycerol + Diphosphate | cytosol | 2.7.7.41 | Bifidobacterium_longum_BXY01__.RAST.CDS.1158 | -
PGSA161: Phosphatidylglycerol synthase (n-C16:1) | CDP-1,2-dihexadec-9-enoylglycerol + Glycerol 3-phosphate => CMP + H+ + Phosphatidylglycerophosphate (dihexadec-9-enoyl, n-C16:1) | cytosol | 2.7.8.5 | Bifidobacterium_longum_BXY01__.RAST.CDS.1082 or Bifidobacterium_longum_BXY01__.RAST.CDS.1255 | -
AGPAT181: 1-octadec-7-enoyl-sn-glycerol 3-phosphate O-acyltransferase (n-C18:1) | 1-octadec-11-enoyl-sn-glycerol 3-phosphate + cis-octadec-11-enoyl-[acyl-carrier protein] (n-C18:1) => acyl carrier protein + 1,2-dioctadec-11-enoyl-sn-glycerol 3-phosphate | cytosol | 2.3.1.51 | Bifidobacterium_longum_BXY01__.RAST.CDS.1242 or Bifidobacterium_longum_BXY01__.RAST.CDS.311 | -
DASYN181: CDP-diacylglycerol synthetase (n-C18:1) | CTP + H+ + 1,2-dioctadec-11-enoyl-sn-glycerol 3-phosphate => CDP-1,2-dioctadec-11-enoylglycerol + Diphosphate | cytosol | 2.7.7.41 | Bifidobacterium_longum_BXY01__.RAST.CDS.1158 | -
PGSA181: Phosphatidylglycerol synthase (n-C18:1) | CDP-1,2-dioctadec-11-enoylglycerol + Glycerol 3-phosphate => CMP + H+ + Phosphatidylglycerophosphate (dioctadec-11-enoyl, n-C18:1) | cytosol | 2.7.8.5 | Bifidobacterium_longum_BXY01__.RAST.CDS.1255 or Bifidobacterium_longum_BXY01__.RAST.CDS.1082 | -
GPDDA1: Glycerophosphodiester Phosphodiesterase (Glycerophosphocholine) | sn-Glycero-3-phosphocholine + H2O => Choline + Glycerol 3-phosphate + H+ | cytosol | 3.1.4.2, 3.1.4.46 | Bifidobacterium_longum_BXY01__.RAST.CDS.652 or Bifidobacterium_longum_BXY01__.RAST.CDS.1950 | -
G3PAT180: glycerol-3-phosphate acyltransferase (C18:0) | Glycerol 3-phosphate + Octadecanoyl-ACP (n-C18:0ACP) => 1-octadecanoyl-sn-glycerol 3-phosphate + acyl carrier protein | cytosol | 2.3.1.15 | - | -
AGPAT180: 1-octadecanoyl-sn-glycerol 3-phosphate O-acyltransferase (n-C18:0) | 1-octadecanoyl-sn-glycerol 3-phosphate + Octadecanoyl-ACP (n-C18:0ACP) => acyl carrier protein + 1,2-dioctadecanoyl-sn-glycerol 3-phosphate | cytosol | 2.3.1.51 | Bifidobacterium_longum_BXY01__.RAST.CDS.311 or Bifidobacterium_longum_BXY01__.RAST.CDS.1242 | -
LPLIPAL1A180: Lysophospholipase L1 (2-acylglycerophosphotidate, n-C18:0) | 1-octadecanoyl-sn-glycerol 3-phosphate + H2O => Glycerol 3-phosphate + H+ + octadecanoate (n-C18:0) | cytosol | 3.1.1.5 | Bifidobacterium_longum_BXY01__.RAST.CDS.67 | -
G3PCT: glycerol-3-phosphate cytidylyltransferase | CTP + Glycerol 3-phosphate + H+ => CDPglycerol + Diphosphate | cytosol | 2.7.7.39 | - | -
G3PD1: Glycerol-3-Phosphate Dehydrogenase (NAD) | Glycerol 3-phosphate + NAD+ <=> Dihydroxyacetone phosphate + H+ + NADH | cytosol | 1.1.1.94 | Bifidobacterium_longum_BXY01__.RAST.CDS.312 | -
ALKP: Alkaline Phosphatase | Dihydroxyacetone phosphate + H2O => glycerone + phosphate | cytosol | 3.1.3.1 | Bifidobacterium_longum_BXY01__.RAST.CDS.133 | -
G3PD2: glycerol-3-phosphate dehydrogenase (NADP) | Glycerol 3-phosphate + NADP+ => Dihydroxyacetone phosphate + H+ + NADPH | cytosol | 1.1.1.94 | Bifidobacterium_longum_BXY01__.RAST.CDS.312 | -
LPLIPAL1A120: Lysophospholipase L1 (2-acylglycerophosphotidate, n-C12:0) | 1-acyl-sn-glycerol 3-phosphate(2-) + H2O => laurate + Glycerol 3-phosphate + H+ | cytosol | 3.1.1.5 | Bifidobacterium_longum_BXY01__.RAST.CDS.67 | -
LPLIPAL1A140: Lysophospholipase L1 (2-acylglycerophosphotidate, n-C14:0) | 1-tetradecanoyl-sn-glycerol 3-phosphate + H2O => Glycerol 3-phosphate + H+ + tetradecanoate (n-C14:0) | cytosol | 3.1.1.5 | Bifidobacterium_longum_BXY01__.RAST.CDS.67 | -
LPLIPAL1A141: Lysophospholipase L1 (2-acylglycerophosphotidate, n-C14:1) | 1-tetradec-7-enoyl-sn-glycerol 3-phosphate + H2O => Glycerol 3-phosphate + H+ + tetradecenoate (n-C14:1) | cytosol | 3.1.1.5 | Bifidobacterium_longum_BXY01__.RAST.CDS.67 | -
LPLIPAL1A160: Lysophospholipase L1 (2-acylglycerophosphotidate, n-C16:0) | 1-hexadecanoyl-sn-glycerol 3-phosphate + H2O => Glycerol 3-phosphate + H+ + Hexadecanoate (n-C16:0) | cytosol | 3.1.1.5 | Bifidobacterium_longum_BXY01__.RAST.CDS.67 | -
LPLIPAL1A161: Lysophospholipase L1 (2-acylglycerophosphotidate, n-C16:1) | 1-hexadec-9-enoyl-sn-glycerol 3-phosphate + H2O => Glycerol 3-phosphate + H+ + Hexadecenoate (n-C16:1) | cytosol | 3.1.1.5 | Bifidobacterium_longum_BXY01__.RAST.CDS.67 | -
LPLIPAL1A181: Lysophospholipase L1 (2-acylglycerophosphotidate, n-C18:1) | 1-octadec-11-enoyl-sn-glycerol 3-phosphate + H2O => Glycerol 3-phosphate + H+ + octadecenoate (n-C18:1) | cytosol | 3.1.1.5 | Bifidobacterium_longum_BXY01__.RAST.CDS.67 | -
LPLIPAL1E120: Lysophospholipase L1 (2-acylglycerophosphoethanolamine, n-C12:0) | 1-Acyl-sn-glycero-3-phosphoethanolamine (n-C12:0) + H2O => laurate + sn-Glycero-3-phosphoethanolamine + H+ | cytosol | 3.1.1.5 | Bifidobacterium_longum_BXY01__.RAST.CDS.67 | -
GPDDA2: Glycerophosphodiester phosphodiesterase (Glycerophosphoethanolamine) | sn-Glycero-3-phosphoethanolamine + H2O => Ethanolamine + Glycerol 3-phosphate + H+ | cytosol | 3.1.4.46 | Bifidobacterium_longum_BXY01__.RAST.CDS.652 or Bifidobacterium_longum_BXY01__.RAST.CDS.1950 | -
LPLIPAL1E140: Lysophospholipase L1 (2-acylglycerophosphoethanolamine, n-C14:0) | 1-Acyl-sn-glycero-3-phosphoethanolamine (n-C14:0) + H2O => sn-Glycero-3-phosphoethanolamine + H+ + tetradecanoate (n-C14:0) | cytosol | 3.1.1.5 | Bifidobacterium_longum_BXY01__.RAST.CDS.67 | -
LPLIPAL1E141: Lysophospholipase L1 (2-acylglycerophosphoethanolamine, n-C14:1) | 1-Acyl-sn-glycero-3-phosphoethanolamine (n-C14:1) + H2O => sn-Glycero-3-phosphoethanolamine + H+ + tetradecenoate (n-C14:1) | cytosol | 3.1.1.5 | Bifidobacterium_longum_BXY01__.RAST.CDS.67 | -
LPLIPAL1E160: Lysophospholipase L1 (2-acylglycerophosphoethanolamine, n-C16:0) | 1-Acyl-sn-glycero-3-phosphoethanolamine (n-C16:0) + H2O => sn-Glycero-3-phosphoethanolamine + H+ + Hexadecanoate (n-C16:0) | cytosol | 3.1.1.5 | Bifidobacterium_longum_BXY01__.RAST.CDS.67 | -
LPLIPAL1E161: Lysophospholipase L1 (2-acylglycerophosphoethanolamine, n-C16:1) | 1-Acyl-sn-glycero-3-phosphoethanolamine (n-C16:1) + H2O => sn-Glycero-3-phosphoethanolamine + H+ + Hexadecenoate (n-C16:1) | cytosol | 3.1.1.5 | Bifidobacterium_longum_BXY01__.RAST.CDS.67 | -
LPLIPAL1E180: Lysophospholipase L1 (2-acylglycerophosphoethanolamine, n-C18:0) | 1-Acyl-sn-glycero-3-phosphoethanolamine (n-C18:0) + H2O => sn-Glycero-3-phosphoethanolamine + H+ + octadecanoate (n-C18:0) | cytosol | 3.1.1.5 | Bifidobacterium_longum_BXY01__.RAST.CDS.67 | -
LPLIPAL1E181: Lysophospholipase L1 (2-acylglycerophosphoethanolamine, n-C18:1) | 1-Acyl-sn-glycero-3-phosphoethanolamine (n-C18:1) + H2O => sn-Glycero-3-phosphoethanolamine + H+ + octadecenoate (n-C18:1) | cytosol | 3.1.1.5 | Bifidobacterium_longum_BXY01__.RAST.CDS.67 | -
LPLIPAL1G120: Lysophospholipase L1 (2-acylglycerophosphoglycerol, n-C12:0) | 1-Acyl-sn-glycero-3-phosphoglycerol (n-C12:0) + H2O => laurate + Glycerophosphoglycerol + H+ | cytosol | 3.1.1.5 | Bifidobacterium_longum_BXY01__.RAST.CDS.67 | -
GPDDA4: Glycerophosphodiester phosphodiesterase (Glycerophosphoglycerol) | Glycerophosphoglycerol + H2O => Glycerol 3-phosphate + Glycerol + H+ | cytosol | 3.1.4.46 | Bifidobacterium_longum_BXY01__.RAST.CDS.652 or Bifidobacterium_longum_BXY01__.RAST.CDS.1950 | -
LPLIPAL1G140: Lysophospholipase L1 (2-acylglycerophosphoglycerol, n-C14:0) | 1-Acyl-sn-glycero-3-phosphoglycerol (n-C14:0) + H2O => Glycerophosphoglycerol + H+ + tetradecanoate (n-C14:0) | cytosol | 3.1.1.5 | Bifidobacterium_longum_BXY01__.RAST.CDS.67 | -
LPLIPAL1G141: Lysophospholipase L1 (2-acylglycerophosphoglycerol, n-C14:1) | 1-Acyl-sn-glycero-3-phosphoglycerol (n-C14:1) + H2O => Glycerophosphoglycerol + H+ + tetradecenoate (n-C14:1) | cytosol | 3.1.1.5 | Bifidobacterium_longum_BXY01__.RAST.CDS.67 | -
LPLIPAL1G160: Lysophospholipase L1 (2-acylglycerophosphoglycerol, n-C16:0) | 1-Acyl-sn-glycero-3-phosphoglycerol (n-C16:0) + H2O => Glycerophosphoglycerol + H+ + Hexadecanoate (n-C16:0) | cytosol | 3.1.1.5 | Bifidobacterium_longum_BXY01__.RAST.CDS.67 | -
LPLIPAL1G161: Lysophospholipase L1 (2-acylglycerophosphoglycerol, n-C16:1) | 1-Acyl-sn-glycero-3-phosphoglycerol (n-C16:1) + H2O => Glycerophosphoglycerol + H+ + Hexadecenoate (n-C16:1) | cytosol | 3.1.1.5 | Bifidobacterium_longum_BXY01__.RAST.CDS.67 | -
LPLIPAL1G180: Lysophospholipase L1 (2-acylglycerophosphoglycerol, n-C18:0) | 1-Acyl-sn-glycero-3-phosphoglycerol (n-C18:0) + H2O => Glycerophosphoglycerol + H+ + octadecanoate (n-C18:0) | cytosol | 3.1.1.5 | Bifidobacterium_longum_BXY01__.RAST.CDS.67 | -
LPLIPAL1G181: Lysophospholipase L1 (2-acylglycerophosphoglycerol, n-C18:1) | 1-Acyl-sn-glycero-3-phosphoglycerol (n-C18:1) + H2O => Glycerophosphoglycerol + H+ + octadecenoate (n-C18:1) | cytosol | 3.1.1.5 | Bifidobacterium_longum_BXY01__.RAST.CDS.67 | -
LPLIPAL2A120: Lysophospholipase L2 (2-acylglycerophosphotidate, n-C12:0) | 2-dodecanoyl-sn-glycerol 3-phosphate + H2O => laurate + Glycerol 3-phosphate + 2 H+ | cytosol | 3.1.1.5 | Bifidobacterium_longum_BXY01__.RAST.CDS.67 | -
LPLIPAL2A140: Lysophospholipase L2 (2-acylglycerophosphotidate, n-C14:0) | 2-tetradecanoyl-sn-glycerol 3-phosphate + H2O => Glycerol 3-phosphate + 2 H+ + tetradecanoate (n-C14:0) | cytosol | 3.1.1.5 | Bifidobacterium_longum_BXY01__.RAST.CDS.67 | -
LPLIPAL2A141: Lysophospholipase L2 (2-acylglycerophosphotidate, n-C14:1) | 2-tetradec-7-enoyl-sn-glycerol 3-phosphate + H2O => Glycerol 3-phosphate + 2 H+ + tetradecenoate (n-C14:1) | cytosol | 3.1.1.5 | Bifidobacterium_longum_BXY01__.RAST.CDS.67 | -
LPLIPAL2A160: Lysophospholipase L2 (2-acylglycerophosphotidate, n-C16:0) | 2-hexadecanoyl-sn-glycerol 3-phosphate + H2O => Glycerol 3-phosphate + 2 H+ + Hexadecanoate (n-C16:0) | cytosol | 3.1.1.5 | Bifidobacterium_longum_BXY01__.RAST.CDS.67 | -
LPLIPAL2A161: Lysophospholipase L2 (2-acylglycerophosphotidate, n-C16:1) | 2-hexadec-9-enoyl-sn-glycerol 3-phosphate + H2O => Glycerol 3-phosphate + 2 H+ + Hexadecenoate (n-C16:1) | cytosol | 3.1.1.5 | Bifidobacterium_longum_BXY01__.RAST.CDS.67 | -
LPLIPAL2A180: Lysophospholipase L2 (2-acylglycerophosphotidate, n-C18:0) | 2-octadecanoyl-sn-glycerol 3-phosphate + H2O => Glycerol 3-phosphate + 2 H+ + octadecanoate (n-C18:0) | cytosol | 3.1.1.5 | Bifidobacterium_longum_BXY01__.RAST.CDS.67 | -
LPLIPAL2A181: Lysophospholipase L2 (2-acylglycerophosphotidate, n-C18:1) | 2-octadec-11-enoyl-sn-glycerol 3-phosphate + H2O => Glycerol 3-phosphate + 2 H+ + octadecenoate (n-C18:1) | cytosol | 3.1.1.5 | Bifidobacterium_longum_BXY01__.RAST.CDS.67 | -
LPLIPAL2E120: Lysophospholipase L2 (2-acylglycerophosphoethanolamine, n-C12:0) | 2-Acyl-sn-glycero-3-phosphoethanolamine (n-C12:0) + H2O => laurate + sn-Glycero-3-phosphoethanolamine + H+ | cytosol | 3.1.1.5 | Bifidobacterium_longum_BXY01__.RAST.CDS.67 | -
LPLIPAL2E140: Lysophospholipase L2 (2-acylglycerophosphoethanolamine, n-C14:0) | 2-Acyl-sn-glycero-3-phosphoethanolamine (n-C14:0) + H2O => sn-Glycero-3-phosphoethanolamine + H+ + tetradecanoate (n-C14:0) | cytosol | 3.1.1.5 | Bifidobacterium_longum_BXY01__.RAST.CDS.67 | -
LPLIPAL2E141: Lysophospholipase L2 (2-acylglycerophosphoethanolamine, n-C14:1) | 2-Acyl-sn-glycero-3-phosphoethanolamine (n-C14:1) + H2O => sn-Glycero-3-phosphoethanolamine + H+ + tetradecenoate (n-C14:1) | cytosol | 3.1.1.5 | Bifidobacterium_longum_BXY01__.RAST.CDS.67 | -
LPLIPAL2E160: Lysophospholipase L2 (2-acylglycerophosphoethanolamine, n-C16:0) | 2-Acyl-sn-glycero-3-phosphoethanolamine (n-C16:0) + H2O => sn-Glycero-3-phosphoethanolamine + H+ + Hexadecanoate (n-C16:0) | cytosol | 3.1.1.5 | Bifidobacterium_longum_BXY01__.RAST.CDS.67 | -
LPLIPAL2E161: Lysophospholipase L2 (2-acylglycerophosphoethanolamine, n-C16:1) | 2-Acyl-sn-glycero-3-phosphoethanolamine (n-C16:1) + H2O => sn-Glycero-3-phosphoethanolamine + H+ + Hexadecenoate (n-C16:1) | cytosol | 3.1.1.5 | Bifidobacterium_longum_BXY01__.RAST.CDS.67 | -
LPLIPAL2E180: Lysophospholipase L2 (2-acylglycerophosphoethanolamine, n-C18:0) | 2-Acyl-sn-glycero-3-phosphoethanolamine (n-C18:0) + H2O => sn-Glycero-3-phosphoethanolamine + H+ + octadecanoate (n-C18:0) | cytosol | 3.1.1.5 | Bifidobacterium_longum_BXY01__.RAST.CDS.67 | -
LPLIPAL2E181: Lysophospholipase L2 (2-acylglycerophosphoethanolamine, n-C18:1) | 2-Acyl-sn-glycero-3-phosphoethanolamine (n-C18:1) + H2O => sn-Glycero-3-phosphoethanolamine + H+ + octadecenoate (n-C18:1) | cytosol | 3.1.1.5 | Bifidobacterium_longum_BXY01__.RAST.CDS.67 | -
LPLIPAL2G120: Lysophospholipase L2 (2-acylglycerophosphoglycerol, n-C12:0) | 2-Acyl-sn-glycero-3-phosphoglycerol (n-C12:0) + H2O => laurate + Glycerophosphoglycerol + H+ | cytosol | 3.1.1.5 | Bifidobacterium_longum_BXY01__.RAST.CDS.67 | -
LPLIPAL2G140: Lysophospholipase L2 (2-acylglycerophosphoglycerol, n-C14:0) | 2-Acyl-sn-glycero-3-phosphoglycerol (n-C14:0) + H2O => Glycerophosphoglycerol + H+ + tetradecanoate (n-C14:0) | cytosol | 3.1.1.5 | Bifidobacterium_longum_BXY01__.RAST.CDS.67 | -
LPLIPAL2G141: Lysophospholipase L2 (2-acylglycerophosphoglycerol, n-C14:1) | 2-Acyl-sn-glycero-3-phosphoglycerol (n-C14:1) + H2O => Glycerophosphoglycerol + H+ + tetradecenoate (n-C14:1) | cytosol | 3.1.1.5 | Bifidobacterium_longum_BXY01__.RAST.CDS.67 | -
LPLIPAL2G160: Lysophospholipase L2 (2-acylglycerophosphoglycerol, n-C16:0) | 2-Acyl-sn-glycero-3-phosphoglycerol (n-C16:0) + H2O => Glycerophosphoglycerol + H+ + Hexadecanoate (n-C16:0) | cytosol | 3.1.1.5 | Bifidobacterium_longum_BXY01__.RAST.CDS.67 | -
LPLIPAL2G161: Lysophospholipase L2 (2-acylglycerophosphoglycerol, n-C16:1) | 2-Acyl-sn-glycero-3-phosphoglycerol (n-C16:1) + H2O => Glycerophosphoglycerol + H+ + Hexadecenoate (n-C16:1) | cytosol | 3.1.1.5 | Bifidobacterium_longum_BXY01__.RAST.CDS.67 | -
LPLIPAL2G180: Lysophospholipase L2 (2-acylglycerophosphoglycerol, n-C18:0) | 2-Acyl-sn-glycero-3-phosphoglycerol (n-C18:0) + H2O => Glycerophosphoglycerol + H+ + octadecanoate (n-C18:0) | cytosol | 3.1.1.5 | Bifidobacterium_longum_BXY01__.RAST.CDS.67 | -
LPLIPAL2G181: Lysophospholipase L2 (2-acylglycerophosphoglycerol, n-C18:1) | 2-Acyl-sn-glycero-3-phosphoglycerol (n-C18:1) + H2O => Glycerophosphoglycerol + H+ + octadecenoate (n-C18:1) | cytosol | 3.1.1.5 | Bifidobacterium_longum_BXY01__.RAST.CDS.67 | -

Genes: Bifidobacterium_longum_BXY01__.RAST.CDS.1242, Bifidobacterium_longum_BXY01__.RAST.CDS.311, Bifidobacterium_longum_BXY01__.RAST.CDS.133, Bifidobacterium_longum_BXY01__.RAST.CDS.1158, Bifidobacterium_longum_BXY01__.RAST.CDS.312, Bifidobacterium_longum_BXY01__.RAST.CDS.652, Bifidobacterium_longum_BXY01__.RAST.CDS.1950, Bifidobacterium_longum_BXY01__.RAST.CDS.67, Bifidobacterium_longum_BXY01__.RAST.CDS.1082, Bifidobacterium_longum_BXY01__.RAST.CDS.1255